AGORA2 Selenomonas bovis DSM 23594: Terpenoid backbone biosynthesis
Organism: Selenomonas bovis DSM 23594
14 reactions and 9 genes.

1. 1-deoxy-D-xylulose 5-phosphate synthase (DXPS), EC 4.1.3.37
   Glyceraldehyde 3-phosphate + H+ + Pyruvate => CO2 + 1-deoxy-D-xylulose 5-phosphate  (cytosol)
   Genes: F599_RS0100155

2. 1-deoxy-D-xylulose reductoisomerase, reversible (DXPRIr), EC 1.1.1.267
   1-deoxy-D-xylulose 5-phosphate + H+ + NADPH <=> 2-C-methyl-D-erythritol 4-phosphate + NADP+  (cytosol)
   Genes: F599_RS0106805

3. 2-C-methyl-D-erythritol 4-phosphate cytidylyltransferase (MEPCT), EC 2.7.7.60
   2-C-methyl-D-erythritol 4-phosphate + CTP + H+ => 4-(cytidine 5-diphospho)-2-C-methyl-D-erythritol + Diphosphate  (cytosol)
   Genes: F599_RS0111020

4. 4-(cytidine 5-diphospho)-2-C-methyl-D-erythritol kinase (CDPMEK), EC 2.7.1.148
   4-(cytidine 5-diphospho)-2-C-methyl-D-erythritol + ATP => 2-phospho-4-(cytidine 5-diphospho)-2-C-methyl-D-erythritol + ADP + H+  (cytosol)
   Genes: F599_RS0102695

5. 2-C-methyl-D-erythritol 2,4-cyclodiphosphate synthase (MECDPS), EC 4.6.1.12
   2-phospho-4-(cytidine 5-diphospho)-2-C-methyl-D-erythritol => 2-C-methyl-D-erythritol 2,4-cyclodiphosphate + CMP  (cytosol)
   Genes: F599_RS0111015

6. 2C-methyl-D-erythritol 2,4 cyclodiphosphate dehydratase (MECDPDH2), EC 1.17.7.1
   2-C-methyl-D-erythritol 2,4-cyclodiphosphate + NADH => 1-hydroxy-2-methyl-2-(E)-butenyl 4-diphosphate + H2O + NAD+  (cytosol)
   Genes: F599_RS0106815

7. 1-hydroxy-2-methyl-2-(E)-butenyl 4-diphosphate reductase (dmpp) (DMPPS), EC 1.17.1.2
   1-hydroxy-2-methyl-2-(E)-butenyl 4-diphosphate + H+ + NADH => Dimethylallyl diphosphate + H2O + NAD+  (cytosol)
   Genes: F599_RS0101465

8. 4-hydroxy-3-methylbut-2-enyl diphosphate reductase (NADP), reversible (DMPPS2r), EC 1.17.1.2
   1-hydroxy-2-methyl-2-(E)-butenyl 4-diphosphate + H+ + NADPH <=> Dimethylallyl diphosphate + H2O + NADP+  (cytosol)
   Genes: F599_RS0101465

9. 1-hydroxy-2-methyl-2-(E)-butenyl 4-diphosphate reductase (ipdp) (IPDPS), EC 1.17.1.2
   1-hydroxy-2-methyl-2-(E)-butenyl 4-diphosphate + H+ + NADH => H2O + Isopentenyl diphosphate + NAD+  (cytosol)
   Genes: F599_RS0101465

10. geranylgeranyltranstransferase (GGTT), EC 2.5.1.81
   2-trans,6-trans,10-trans-geranylgeranyl diphosphate(3-) + Isopentenyl diphosphate => all-trans-Pentaprenyl diphosphate + Diphosphate  (cytosol)
   Genes: F599_RS0109450 or F599_RS0110755

11. trans-pentaprenyltranstransferase (PPTT), EC 2.5.1.90
   Isopentenyl diphosphate + all-trans-Pentaprenyl diphosphate => all-trans-Hexaprenyl diphosphate + Diphosphate  (cytosol)
   Genes: F599_RS0109450 or F599_RS0110755

12. trans-hexaprenyltranstransferase (HEXTT), EC 2.5.1.30
   all-trans-Hexaprenyl diphosphate + Isopentenyl diphosphate => all-trans-Heptaprenyl diphosphate + Diphosphate  (cytosol)
   Genes: F599_RS0109450 and F599_RS0110755

13. all-trans-Heptaprenyltransferase (HETT), EC 2.5.1.90
   all-trans-Heptaprenyl diphosphate + Isopentenyl diphosphate => all-trans-Octaprenyl diphosphate + Diphosphate  (cytosol)

14. isopentenyl-diphosphateNAD(P)+ oxidoreductase (IPDPS2), EC 1.17.1.2
   1-hydroxy-2-methyl-2-(E)-butenyl 4-diphosphate + H+ + NADPH => H2O + Isopentenyl diphosphate + NADP+  (cytosol)
   Genes: F599_RS0101465